Organism: Triticum dicoccoides
Source: MapMan bin assignment (PLAZA 5.0)

Genes assigned to this bin (4):
TRIDC5BG066920, TRIDC7AG065460, TRIDC5AG062500, TRIDC7BG058790

MapMan bin: Protein biosynthesis > ribosome biogenesis > small ribosomal subunit (SSU) > SSU proteome > component RPS18
Identifier: 17.1.3.1.20
Parent bin: Protein biosynthesis > ribosome biogenesis > small ribosomal subunit (SSU) > SSU proteome
